Organism: Arabis alpina
Source: PlantRegMap
Method: promoter motif matches that lie in conserved elements or pass the FunTFBS conservation filter

Targets with a functional binding site (FunTFBS) (17):
AALP_AA1G062800 AALP_AA1G267100 AALP_AA1G286200 AALP_AA1G286300 AALP_AA2G128700 AALP_AA3G091100 AALP_AA3G241100 AALP_AA4G086600 AALP_AA4G235100 AALP_AA4G235200 AALP_AA5G232000 AALP_AA7G087000 AALP_AA7G243400 AALP_AA7G260800 AALP_AA7G260900 AALP_AA8G084600 AALP_AA8G508700

Targets with a motif in a conserved element (118):
AALP_AA1G135400 AALP_AA1G150800 AALP_AA1G211300 AALP_AA1G214200 AALP_AA1G239400 AALP_AA1G270200 AALP_AA1G313700 AALP_AA1G320600 AALP_AA1G334300 AALP_AA2G053600 AALP_AA2G108300 AALP_AA2G115800 AALP_AA2G134500 AALP_AA2G152200 AALP_AA2G171900 AALP_AA2G219000 AALP_AA2G231000 AALP_AA2G239400 AALP_AA3G004200 AALP_AA3G018000 AALP_AA3G025900 AALP_AA3G026000 AALP_AA3G027500 AALP_AA3G075700 AALP_AA3G100500
AALP_AA3G100600 AALP_AA3G127600 AALP_AA3G154900 AALP_AA3G164200 AALP_AA3G179100 AALP_AA3G204800 AALP_AA3G209100 AALP_AA3G271900 AALP_AA3G352000 AALP_AA4G089600 AALP_AA4G128500 AALP_AA4G132700 AALP_AA4G151400 AALP_AA4G165100 AALP_AA4G220300 AALP_AA4G248700 AALP_AA4G248800 AALP_AA4G249500 AALP_AA5G000900 AALP_AA5G070400 AALP_AA5G079100 AALP_AA5G106500 AALP_AA5G140000 AALP_AA5G148600 AALP_AA5G151300
AALP_AA5G161400 AALP_AA5G167500 AALP_AA5G169700 AALP_AA5G181100 AALP_AA5G189400 AALP_AA5G189500 AALP_AA5G208500 AALP_AA5G225900 AALP_AA5G232400 AALP_AA5G232700 AALP_AA5G243000 AALP_AA5G256500 AALP_AA6G000600 AALP_AA6G001000 AALP_AA6G009200 AALP_AA6G015200 AALP_AA6G046700 AALP_AA6G100000 AALP_AA6G103400 AALP_AA6G128700 AALP_AA6G189300 AALP_AA6G191600 AALP_AA6G214800 AALP_AA6G303800 AALP_AA6G313600
AALP_AA6G332800 AALP_AA6G335400 AALP_AA7G068200 AALP_AA7G068300 AALP_AA7G083100 AALP_AA7G096900 AALP_AA7G118200 AALP_AA7G165800 AALP_AA7G232800 AALP_AA7G233100 AALP_AA7G253100 AALP_AA7G268000 AALP_AA8G005500 AALP_AA8G013000 AALP_AA8G031600 AALP_AA8G046400 AALP_AA8G066300 AALP_AA8G068800 AALP_AA8G069900 AALP_AA8G076800 AALP_AA8G102200 AALP_AA8G132500 AALP_AA8G164600 AALP_AA8G179100 AALP_AA8G192000
AALP_AA8G210500 AALP_AA8G263100 AALP_AA8G267000 AALP_AA8G284600 AALP_AA8G342100 AALP_AA8G343800 AALP_AA8G348300 AALP_AA8G348400 AALP_AA8G399200 AALP_AA8G454600 AALP_AA8G470700 AALP_AA8G470800 AALP_AA8G486200 AALP_AA8G508200 AALP_AAs49758U000300 AALP_AAs61778U000200 AALP_AAs66747U000600 AALP_AAs71746U000200

Regulon: AALP_AA6G111200 targets
